A KEGG organism pathway
Organism: Chionomys nivalis (European snow vole) (Eukaryotes > Animals > Mammals > Rodents)
Projected from a reference pathway through KEGG orthologs, so not all of it need apply to this organism.
Only part of this genome's gene assignments is listed here.

Reaction sequence 1:
1) L-Glutamate => 4-Aminobutanoate. L-Glutamate <=> 4-Aminobutanoate + CO2 (R00261, EC 4.1.1.15). Catalysed by glutamate decarboxylase: Gad1 (130864637), Gad2 (130886136).
2) 4-Aminobutanoate <=> Succinate semialdehyde. 4-Aminobutanoate + 2-Oxoglutarate <=> Succinate semialdehyde + L-Glutamate (R01648, EC 2.6.1.19). Catalysed by 4-aminobutyrate aminotransferase / (S)-3-amino-2-methylpropionate transaminase: Abat (130877946).
3) Succinate semialdehyde => Succinate. Succinate semialdehyde + NAD+ + H2O <=> Succinate + NADH + H+ (R00713, EC 1.2.1.24). Catalysed by succinate-semialdehyde dehydrogenase: Aldh5a1 (130885935).

Reaction sequence 2 (genes listed for only part of it):
1) Acetyl-CoA <=> Acetoacetyl-CoA. Reaction R00238.
2) Acetoacetyl-CoA + Acetyl-CoA => (S)-3-Hydroxy-3-methylglutaryl-CoA. (S)-3-Hydroxy-3-methylglutaryl-CoA + CoA <=> Acetyl-CoA + H2O + Acetoacetyl-CoA (R01978, EC 2.3.3.10). Catalysed by hydroxymethylglutaryl-CoA synthase: Hmgcs1 (130887539), Hmgcs2 (130889633).
3) (S)-3-Hydroxy-3-methylglutaryl-CoA => Acetoacetate + Acetyl-CoA. (S)-3-Hydroxy-3-methylglutaryl-CoA <=> Acetyl-CoA + Acetoacetate (R01360, EC 4.1.3.4). Catalysed by hydroxymethylglutaryl-CoA lyase: Hmgcll1 (130872991), Hmgcl (130883587).
4) Acetoacetate <=> (R)-3-Hydroxybutanoate. (R)-3-Hydroxybutanoate + NAD+ <=> Acetoacetate + NADH + H+ (R01361, EC 1.1.1.30). Catalysed by 3-hydroxybutyrate dehydrogenase: Bdh1 (130871661).
5) From the product of step 3: Acetoacetate => Acetone. Reaction R01366.

Further reactions:
Acetoacetate <=> Acetoacetyl-CoA. Succinyl-CoA + Acetoacetate <=> Succinate + Acetoacetyl-CoA (R00410, EC 2.8.3.5). Catalysed by 3-oxoacid CoA-transferase: 130883984, Oxct2 (130884149), Oxct1 (130887472).
Acetoacetate => Acetoacetyl-CoA. ATP + Acetoacetate + CoA <=> AMP + Diphosphate + Acetoacetyl-CoA (R01357, EC 6.2.1.16). Catalysed by acetoacetyl-CoA synthetase: Aacs (130872081).
Butanoyl-CoA => Crotonoyl-CoA. Butanoyl-CoA + FAD <=> FADH2 + Crotonoyl-CoA (R01175, EC 1.3.8.1). Catalysed by butyryl-CoA dehydrogenase: Acads (130870918).
Butanoic acid => Butanoyl-CoA. ATP + Butanoic acid + CoA <=> AMP + Diphosphate + Butanoyl-CoA (R01176, EC 6.2.1.2). Catalysed by medium-chain acyl-CoA synthetase: Acsm3 (130879107), Acsm4 (130879108), 130879764, Acsm5 (130880359); medium-chain acyl-CoA ligase / lipoate-activating enzyme: Acsm1 (130879516).
Crotonoyl-CoA <=> (S)-3-Hydroxybutanoyl-CoA. (S)-3-Hydroxybutanoyl-CoA <=> Crotonoyl-CoA + H2O (R03026, EC 4.2.1.17). Catalysed by enoyl-CoA hydratase: Echs1 (130879817); enoyl-CoA hydratase / 3-hydroxyacyl-CoA dehydrogenase / 3,2-trans-enoyl-CoA isomerase: Ehhadh (130871257); enoyl-CoA hydratase / long-chain 3-hydroxyacyl-CoA dehydrogenase: Hadha (130873641).
(S)-3-Hydroxybutanoyl-CoA <=> Acetoacetyl-CoA. (S)-3-Hydroxybutanoyl-CoA + NAD+ <=> Acetoacetyl-CoA + NADH + H+ (R01975, EC 1.1.1.35). Catalysed by 3-hydroxyacyl-CoA dehydrogenase: Hadh (130889551); enoyl-CoA hydratase / 3-hydroxyacyl-CoA dehydrogenase / 3,2-trans-enoyl-CoA isomerase: Ehhadh.
2-Oxoglutarate => 2-Hydroxyglutarate. 2-Hydroxyglutarate + FAD <=> 2-Oxoglutarate + FADH2 (R03534, EC 1.1.99.2). Catalysed by 2-hydroxyglutarate dehydrogenase: L2hgdh (130882559).

This pathway is Butanoate metabolism - Chionomys nivalis (European snow vole).
KEGG pathway cnl00650
Class: Metabolism > Carbohydrate metabolism

Modules complete in this genome:
GABA (gamma-Aminobutyrate) shunt (M00027)
